L-arginine biosynthesis in Natrarchaeobaculum sulfurireducens

Class: Amino-acid biosynthesis. Proteins placed by automatic annotation (unreviewed entries).

Sub-pathway: carbamoyl phosphate from bicarbonate
Step 1 of 1: carbamoyl-phosphate synthase (glutamine-hydrolyzing) (EC 6.3.5.5). Genes: carA (AArcMg_0623, A0A346PMA1)
  hydrogencarbonate + L-glutamine + 2 ATP + H2O = carbamoyl phosphate + L-glutamate + 2 ADP + phosphate + 2 H(+) [RHEA:18633]
  L-glutamine + H2O = L-glutamate + NH4(+) [RHEA:15889]
Step 1 of 1: carbamoyl-phosphate synthase (glutamine-hydrolyzing) (EC 6.3.5.5); carbamoyl-phosphate synthase (ammonia) (EC 6.3.4.16). Genes: carB (AArcMg_1554, A0A346PPX1)
  hydrogencarbonate + L-glutamine + 2 ATP + H2O = carbamoyl phosphate + L-glutamate + 2 ADP + phosphate + 2 H(+) [RHEA:18633]
  hydrogencarbonate + NH4(+) + 2 ATP = carbamoyl phosphate + 2 ADP + phosphate + 2 H(+) [RHEA:18029]

Sub-pathway: L-arginine from L-ornithine and carbamoyl phosphate
Step 2 of 3: argininosuccinate synthase (EC 6.3.4.5). Genes: argG (AArcMg_3551, A0A346PVH9)
  L-citrulline + L-aspartate + ATP = 2-(N(omega)-L-arginino)succinate + AMP + diphosphate + H(+) [RHEA:10932]
Step 3 of 3: argininosuccinate lyase (EC 4.3.2.1). Genes: argH (AArcMg_3552, A0A346PJU4)
  2-(N(omega)-L-arginino)succinate = fumarate + L-arginine [RHEA:24020]

Not placed at a step:
Member: [amino-group carrier protein]-L-2-aminoadipate 6-kinase (EC 2.7.2.17); [amino-group carrier protein]-L-glutamate 6-kinase (EC 2.7.2.19). Genes: lysZ (AArcMg_3556, A0A346PVI4)
  [amino-group carrier protein]-C-terminal-N-(1,4-dicarboxybutan-1-yl)-L-glutamine + ATP = [amino-group carrier protein]-C-terminal-N-(1-carboxy-5-phosphooxy-5-oxopentan-1-yl)-L-glutamine + ADP [RHEA:41944]
  [amino-group carrier protein]-C-terminal-gamma-(L-glutamyl)-L-glutamate + ATP = [amino-group carrier protein]-C-terminal-gamma-(5-phospho-L-glutamyl)-L-glutamate + ADP [RHEA:52632]
Member: [amino-group carrier protein]-6-phospho-L-2-aminoadipate reductase (EC 1.2.1.103); [amino-group carrier protein]-5-phospho-L-glutamate reductase (EC 1.2.1.106). Genes: lysY (AArcMg_3555, A0A346PJU6)
  [amino-group carrier protein]-C-terminal-N-(1-carboxy-5-oxopentan-1-yl)-L-glutamine + phosphate + NADP(+) = [amino-group carrier protein]-C-terminal-N-(1-carboxy-5-phosphooxy-5-oxopentan-1-yl)-L-glutamine + NADPH + H(+) [RHEA:41948]
  [amino-group carrier protein]-C-terminal-gamma-(L-glutamyl-5-semialdehyde)-L-glutamate + phosphate + NADP(+) = [amino-group carrier protein]-C-terminal-gamma-(5-phospho-L-glutamyl)-L-glutamate + NADPH + H(+) [RHEA:52668]
Member: [amino group carrier protein]-gamma-(L-lysyl)-L-glutamate aminotransferase (EC 2.6.1.118); [amino-group carrier protein]-gamma-(L-ornithyl)-L-glutamate aminotransferase (EC 2.6.1.124). Genes: lysJ (AArcMg_3557, A0A346PJU8)
  [amino-group carrier protein]-C-terminal-gamma-(L-lysyl)-L-glutamate + 2-oxoglutarate = [amino-group carrier protein]-C-terminal-N-(1-carboxy-5-oxopentan-1-yl)-L-glutamine + L-glutamate [RHEA:41952]
  [amino-group carrier protein]-C-terminal-gamma-(L-ornithyl)-L-glutamate + 2-oxoglutarate = [amino-group carrier protein]-C-terminal-gamma-(L-glutamyl-5-semialdehyde)-L-glutamate + L-glutamate [RHEA:52672]
Member: [amino group carrier protein]-lysine hydrolase (EC 3.5.1.130); [amino group carrier protein]-ornithine hydrolase (EC 3.5.1.132). Genes: lysK (AArcMg_3558, A0A346PVI6)
  [amino-group carrier protein]-C-terminal-gamma-(L-lysyl)-L-glutamate + H2O = [amino-group carrier protein]-C-terminal-L-glutamate + L-lysine [RHEA:48684]
  [amino-group carrier protein]-C-terminal-gamma-(L-ornithyl)-L-glutamate + H2O = [amino-group carrier protein]-C-terminal-L-glutamate + L-ornithine [RHEA:52676]
